Nicotinate and nicotinamide metabolism - Microbacterium wangruii
KEGG pathway mwn00760
Organism: Microbacterium wangruii (Prokaryotes > Bacteria > Actinomycetota > Microbacterium)
Projected from a reference pathway through KEGG orthologs, so not all of it need apply to this organism.
Only part of this genome's gene assignments is listed here.
Class: Metabolism > Metabolism of cofactors and vitamins

## NAD biosynthesis, aspartate => quinolinate => NAD (module M00115, partly present)
1. L-Aspartate => Iminoaspartate. Reaction R00481 or R07410 or R07407.
2. Iminoaspartate => Quinolinate. Quinolinate + 2 H2O + Orthophosphate <=> Iminoaspartate + Glycerone phosphate (R04292, EC 2.5.1.72). Catalysed by quinolinate synthase: nadA (QNO26_06145).
3. Quinolinate => Nicotinate D-ribonucleotide. Nicotinate D-ribonucleotide + Diphosphate + CO2 <=> Quinolinate + 5-Phospho-alpha-D-ribose 1-diphosphate (R03348, EC 2.4.2.19). Catalysed by nicotinate-nucleotide pyrophosphorylase (carboxylating): nadC (QNO26_06135).
4. Nicotinate D-ribonucleotide <=> Deamino-NAD+. ATP + Nicotinate D-ribonucleotide <=> Diphosphate + Deamino-NAD+ (R03005, EC 2.7.7.18). Catalysed by nicotinate-nucleotide adenylyltransferase: nadD (QNO26_08140).
5. Deamino-NAD+ => NAD+. Reaction R00189 or R00257.

## Further reactions
Nicotinate D-ribonucleotide => Nicotinate D-ribonucleoside. Nicotinate D-ribonucleotide + H2O <=> Nicotinate D-ribonucleoside + Orthophosphate (R03346, EC 3.1.3.5). Catalysed by 5'-nucleotidase: QNO26_00950; 5'/3'-nucleotidase: QNO26_02105.
Nicotinate D-ribonucleoside <=> Nicotinate. Nicotinate D-ribonucleoside + Orthophosphate <=> Nicotinate + alpha-D-Ribose 1-phosphate + H+ (R02295, EC 2.4.2.1). Catalysed by purine-nucleoside phosphorylase: deoD (QNO26_07005).
Deamino-NAD+ => Nicotinate D-ribonucleotide. Deamino-NAD+ + H2O <=> AMP + Nicotinate D-ribonucleotide (R03004, EC 3.6.1.22). Catalysed by NAD+ diphosphatase: nudC (QNO26_06390).
NAD+ => Nicotinamide D-ribonucleotide. NAD+ + H2O <=> AMP + Nicotinamide D-ribonucleotide (R00103, EC 3.6.1.22). Catalysed by NAD+ diphosphatase: nudC.
Nicotinamide D-ribonucleotide <=> NAD+. ATP + Nicotinamide D-ribonucleotide <=> Diphosphate + NAD+ (R00137, EC 2.7.7.18). Catalysed by nicotinate-nucleotide adenylyltransferase: nadD.
NAD+ <=> NADP+. NADPH + NAD+ + H+ <=> NADP+ + NADH + H+ (R13176, EC 7.1.1.1). Catalysed by proton-translocating NAD(P)+ transhydrogenase subunit beta: pntB (QNO26_00930).
Nicotinamide D-ribonucleotide => Nicotinamide-beta-riboside. Nicotinamide D-ribonucleotide + H2O <=> Nicotinamide-beta-riboside + Orthophosphate (R02323, EC 3.1.3.5). Catalysed by 5'-nucleotidase: QNO26_00950; 5'/3'-nucleotidase: QNO26_02105.
Nicotinamide-beta-riboside <=> Nicotinamide. Nicotinamide-beta-riboside + Orthophosphate <=> Nicotinamide + alpha-D-Ribose 1-phosphate (R02294, EC 2.4.2.1). Catalysed by purine-nucleoside phosphorylase: deoD.
